One subsystem of EMBL GEMs Alloactinosynnema iranicum IBRC M 10403, a genome-scale metabolic model of Alloactinosynnema iranicum IBRC M 10403: 16 reactions and 21 genes.
The model file names no subsystems; reactions are grouped by the subsystem or pathway that their identifiers have in BiGG, VMH, KEGG or MetaCyc, so a group may be only a fragment of its pathway.

1. Allantoate amidinohydrolase  reversible, EC 3.5.3.4
   Allantoate + H2O <-> (-)-Ureidoglycolate + Urea  (cytosol)
   Genes: WP_091449546.1

2. Phosphoribosylpyrophosphate synthetase, EC 2.7.6.1
   ATP + Alpha-D-Ribose 5-phosphate <-> AMP + H+ + 5-Phospho-alpha-D-ribose 1-diphosphate  (cytosol)
   Genes: WP_091450809.1 or WP_091452703.1

3. ATP phosphoribosyltransferase, EC 2.4.2.17
   ATP + 5-Phospho-alpha-D-ribose 1-diphosphate -> Diphosphate + 1-(5-Phosphoribosyl)-ATP  (cytosol)
   Genes: WP_091451058.1

4. Phosphoribosyl-ATP pyrophosphatase, EC 3.6.1.31
   H2O + 1-(5-Phosphoribosyl)-ATP -> H+ + Diphosphate + 1-(5-Phosphoribosyl)-AMP  (cytosol)
   Genes: WP_091447022.1

5. Phosphoribosyl-AMP cyclohydrolase, EC 3.5.4.19
   H2O + 1-(5-Phosphoribosyl)-AMP -> 1-(5-Phosphoribosyl)-5-[(5-phosphoribosylamino)methylideneamino]imidazole-4-carboxamide  (cytosol)
   Genes: WP_091448208.1

6. 1-(5-phosphoribosyl)-5-[(5-phosphoribosylamino)methylideneamino)imidazole-4-carboxamide isomerase, EC 5.3.1.16
   1-(5-Phosphoribosyl)-5-[(5-phosphoribosylamino)methylideneamino]imidazole-4-carboxamide <-> 5-[(5-phospho-1-deoxyribulos-1-ylamino)methylideneamino]-1-(5-phosphoribosyl)imidazole-4-carboxamide  (cytosol)
   Genes: WP_091448218.1

7. Imidazole-glycerol-3-phosphate synthase, EC 4.1.3.-
   L-Glutamine + 5-[(5-phospho-1-deoxyribulos-1-ylamino)methylideneamino]-1-(5-phosphoribosyl)imidazole-4-carboxamide -> 5-Amino-1-(5-Phospho-D-ribosyl)imidazole-4-carboxamide + D-erythro-1-(Imidazol-4-yl)glycerol 3-phosphate + L-Glutamate + H+  (cytosol)
   Genes: WP_091448789.1

8. Imidazoleglycerol-phosphate dehydratase, EC 4.2.1.19
   D-erythro-1-(Imidazol-4-yl)glycerol 3-phosphate -> H2O + 3-(Imidazol-4-yl)-2-oxopropyl phosphate  (cytosol)
   Genes: WP_091448225.1

9. Histidinol-phosphate transaminase, EC 2.6.1.9
   L-Glutamate + 3-(Imidazol-4-yl)-2-oxopropyl phosphate -> 2-Oxoglutarate + L-Histidinol phosphate  (cytosol)
   Genes: WP_091448227.1 or WP_091449774.1 or WP_091450480.1

10. Histidinol-phosphatase, EC 3.1.3.15
   H2O + L-Histidinol phosphate -> L-Histidinol + Phosphate  (cytosol)
   Genes: WP_091452459.1 or WP_091455611.1

11. Histidinol dehydrogenase, EC 1.1.1.23
   H2O + L-Histidinol + 2 NAD+ -> 3 H+ + L-Histidine + 2 NADH  (cytosol)
   Genes: WP_091448228.1

12. Histidase r, EC 4.3.1.3
   L-Histidine -> Ammonium + Urocanate  (cytosol)
   Genes: WP_091451684.1 or WP_091452350.1

13. Urocanase, EC 4.2.1.49
   H2O + Urocanate -> 4-Imidazolone-5-propanoate  (cytosol)
   Genes: WP_091452354.1

14. Imidazolonepropionase, EC 3.5.2.7
   H2O + 4-Imidazolone-5-propanoate -> H+ + N-Formimidoyl-L-glutamate  (cytosol)
   Genes: WP_091452363.1 or WP_091453268.1

15. FORGLUIH, EC 3.5.3.13
   2 H+ + H2O + N-Formimidoyl-L-glutamate -> Ammonia + N-Formyl-L-glutamate  (cytosol)
   Genes: WP_091452360.1

16. N-Formyl-L-glutamate amidohydrolase, EC 3.5.1.68
   H2O + N-Formyl-L-glutamate -> Formate + L-Glutamate + 2 H+  (cytosol)

Subsystem: Histidine metabolism